Organism: Komagataella phaffii GS115. Proteins placed by automatic annotation (unreviewed entries).

Sub-pathway: (R)-pantoate from 3-methyl-2-oxobutanoate
Step 1 of 2: 3-methyl-2-oxobutanoate hydroxymethyltransferase (EC 2.1.2.11). Genes: PAS_chr3_1012 (C4R687)
  (6R)-5,10-methylene-5,6,7,8-tetrahydrofolate + 3-methyl-2-oxobutanoate + H2O = 2-dehydropantoate + (6S)-5,6,7,8-tetrahydrofolate [RHEA:11824]

Sub-pathway: (R)-pantothenate from (R)-pantoate and beta-alanine
Step 1 of 1: pantoate--beta-alanine ligase (AMP-forming) (EC 6.3.2.1). Genes: PAS_chr1-4_0198 (C4QXQ8)
  (R)-pantoate + beta-alanine + ATP = (R)-pantothenate + AMP + diphosphate + H(+) [RHEA:10912]

Pathway: (R)-pantothenate biosynthesis (cofactor biosynthesis) in Komagataella phaffii GS115.
